Organism: Mus musculus (translated from human by orthology)
Evidence: text mining, prediction, high-throughput screens or automatic expansion of pathway diagrams; not curated as such by hand

Text-mined or predicted regulation:
1. Tp53 (Cellular tumor antigen p53) induces transcription of [this gene product] [ExTRI; PMID 22712728]
2. Transcription factors without a cited paper, each regulates transcription of [this gene product]: E2f4 [ARACNe-GTEx, PAZAR, DoRothEA confidence D]; Egr1, Esr1, Ets1, Fos, Foxa1, Hnf4a, Mitf, Stat1 [PAZAR, DoRothEA confidence D]; Elf1, Elk4, Gabpa [ENCODE-proximal]; Tfap2c [ENCODE-proximal, PAZAR, DoRothEA confidence D]

Target: Pdcd6
Identifier: P12815
Protein name: Programmed cell death protein 6